AMP biosynthesis via de novo pathway in Chitinophaga barathri

Class: Purine metabolism. Proteins placed by automatic annotation (unreviewed entries).

Sub-pathway: AMP from IMP
Step 1 of 2: adenylosuccinate synthase (EC 6.3.4.4). Genes: purA (EG028_23545, A0A3N4MB94)
  IMP + L-aspartate + GTP = N(6)-(1,2-dicarboxyethyl)-AMP + GDP + phosphate + 2 H(+) [RHEA:15753]
Step 2 of 2: adenylosuccinate lyase (EC 4.3.2.2). Genes: EG028_18870 (A0A3N4M8M2)
  N(6)-(1,2-dicarboxyethyl)-AMP = fumarate + AMP [RHEA:16853]
  (2S)-2-[5-amino-1-(5-phospho-beta-D-ribosyl)imidazole-4-carboxamido]succinate = 5-amino-1-(5-phospho-beta-D-ribosyl)imidazole-4-carboxamide + fumarate [RHEA:23920]
